Glycine and Serine Metabolism in Actinomyces slackii ATCC 49928
Subsystem of EMBL GEMs Actinomyces slackii ATCC 49928, a genome-scale metabolic model of Actinomyces slackii ATCC 49928. It holds 8 reactions and 8 genes.
The model file names no subsystems; reactions are grouped by the subsystem or pathway that their identifiers have in BiGG, VMH, KEGG or MetaCyc, so a group may be only a fragment of its pathway.

reaction | equation | compartment | EC | gene rule | PMID
DSERDHr: D-serine dehydrogenase | NADP+ + D-Serine <-> 2-Aminomalonate semialdehyde + H+ + NADPH | cytosol | - | WP_026427946.1 | -
LSERDHr: L-serine dehydrogenase | NADP+ + L-Serine <-> 2-Aminomalonate semialdehyde + H+ + NADPH | cytosol | 1.1.1.276 | WP_026427946.1 | -
PGCD: Phosphoglycerate dehydrogenase | 3-Phospho-D-glycerate + NAD+ -> 3-Phosphohydroxypyruvate + H+ + NADH | cytosol | 1.1.1.95 | WP_026426235.1 | -
PSERT: Phosphoserine transaminase | 3-Phosphohydroxypyruvate + L-Glutamate -> 2-Oxoglutarate + O-Phospho-L-serine | cytosol | 2.6.1.52 | WP_026426236.1 | -
PSP_L: Phosphoserine phosphatase (L-serine) | H2O + O-Phospho-L-serine -> Phosphate + L-Serine | cytosol | 3.1.3.3 | WP_026427696.1 or WP_084500486.1 | -
GHMT2r: Glycine hydroxymethyltransferase, reversible | L-Serine + 5,6,7,8-Tetrahydrofolate <-> Glycine + H2O + 5,10-Methylenetetrahydrofolate | cytosol | 2.1.2.1 | WP_026426823.1 | -
SERD_L: L-serine deaminase | L-Serine -> Ammonium + Pyruvate | cytosol | 4.3.1.19 | WP_026426357.1 or WP_084501101.1 | -
SERD_D: D-serine deaminase | D-Serine -> Ammonium + Pyruvate | cytosol | 4.3.1.18 | WP_026426357.1 | -

Genes: WP_026427946.1, WP_026426823.1, WP_026426235.1, WP_026426236.1, WP_026427696.1, WP_084500486.1, WP_026426357.1, WP_084501101.1